Peptidoglycan recycling in Amycolatopsis eburnea

Class: Cell wall biogenesis. Proteins placed by automatic annotation (unreviewed entries).

Member: anhydro-N-acetylmuramic acid kinase (EC 2.7.1.170). Genes: anmK (EIY87_05535, A0A3R9EXN9)
  1,6-anhydro-N-acetyl-beta-muramate + ATP + H2O = N-acetyl-D-muramate 6-phosphate + ADP + H(+) [RHEA:24952]
